Pathway: Base excision repair - Halobacteroides halobius
KEGG pathway hhl03410
Organism: Halobacteroides halobius (Prokaryotes > Bacteria > Clostridia > Halobacteroides)
Projected from a reference pathway through KEGG orthologs, so not all of it need apply to this organism.
Only part of this genome's gene assignments is listed here.
Class: Genetic Information Processing > Replication and repair

Base excision repair (BER) is the predominant DNA damage repair pathway for the processing of small base lesions, derived from oxidation and alkylation damages. BER is normally defined as DNA repair initiated by lesion-specific DNA glycosylases and completed by either of the two sub-pathways: short-patch BER where only one nucleotide is replaced and long-patch BER where 2-13 nucleotides are replaced. Each sub-pathway of BER relies on the formation of protein complexes that assemble at the site of the DNA lesion and facilitate repair in a coordinated fashion. This process of complex formation appears to provide an increase in specificity and efficiency to the BER pathway, thereby facilitating the maintenance of genome integrity by preventing the accumulation of highly toxic repair intermediates.

## Genes
Halha_0709: apurinic endonuclease APN1 [K01151; EC 3.1.21.2]
Halha_2305: DNA ligase, NAD-dependent [K01972; EC 6.5.1.2]
Halha_0427: DNA polymerase I [K02335; EC 2.7.7.7]
Halha_1388: DNA-3-methyladenine glycosylase [K03652; EC 3.2.2.21]
Halha_0431: formamidopyrimidine-DNA glycosylase Fpg [K10563; EC 3.2.2.23, 4.2.99.18]
Halha_0897: endonuclease III [K10773; EC 3.2.2.-, 4.2.99.18]
Halha_0901: uracil-DNA glycosylase, family 4 [K21929; EC 3.2.2.27]
